A KEGG organism pathway
Organism: Sanguibacter keddieii (Prokaryotes > Bacteria > Actinomycetota > Sanguibacter)
The steps and any description are KEGG's general ones. This genome's genes are matched to them by orthology.

## Genes
* Sked_20780: anthranilate synthase, component I [K01657; EC 4.1.3.27]
* Sked_15810: 3-deoxy-D-arabinoheptulosonate-7-phosphate synthase [K01626; EC 2.5.1.54]
* Sked_04790: 3-deoxy-D-arabinoheptulosonate-7-phosphate synthase [K01626; EC 2.5.1.54]
* Sked_27020: response regulator with CheY-like receiver domain and winged-helix DNA-binding domain [K07667]
* Sked_20600: amino acid-binding protein [K01999]
* Sked_20610: branched-chain amino acid ABC-type transport system, permease component [K01997]
* Sked_20620: ABC-type branched-chain amino acid transport system, permease component [K01998]
* Sked_20630: ABC-type branched-chain amino acid transport systems, ATPase component [K01995]
* Sked_20640: ABC-type branched-chain amino acid transport systems, ATPase component [K01996]
* Sked_24760: conserved repeat protein [K20276]
* Sked_26640: putative collagen-binding protein [K20276]
* Sked_33430: Ig-like domain-containing protein [K20276]
* Sked_09240: conserved repeat protein [K20276]
* Sked_36570: conserved repeat protein [K20276]
* Sked_05360: fibronectin type 3 domain-containing protein [K20276]
* Sked_24290: AMP-forming long-chain acyl-CoA synthetase [K01897; EC 6.2.1.3]
* Sked_15760: AMP-forming long-chain acyl-CoA synthetase [K01897; EC 6.2.1.3]
* Sked_17930: acyl-CoA synthetase (AMP-forming)/AMP-acid ligase II [K01897; EC 6.2.1.3]
* Sked_04890: cAMP-binding protein [K10914]
* Sked_18140: diaminohydroxyphosphoribosylaminopyrimidine deaminase/5-amino-6-(5-phosphoribosylamino)uracil reductase [K11752; EC 3.5.4.26, 1.1.1.193]
* Sked_36240: riboflavin biosynthesis protein RibD [K11752; EC 3.5.4.26, 1.1.1.193]
* Sked_12580: uncharacterized conserved protein [K09936]
* Sked_26170: ABC-type oligopeptide transport system, periplasmic component [K15580]
* Sked_26160: ABC-type dipeptide/oligopeptide/nickel transport system, permease component [K15581]
* Sked_26150: ABC-type dipeptide/oligopeptide/nickel transport system, permease component [K15582]
* Sked_26140: ATPase component of various ABC-type transport systems with duplicated ATPase domain [K10823]
* Sked_24240: ABC-type dipeptide transport system, periplasmic component [K02035]
* Sked_18790: ABC-type dipeptide transport system, periplasmic component [K02035]
* Sked_16530: ABC-type dipeptide transport system, periplasmic component [K02035]
* Sked_06390: ABC-type dipeptide transport system, periplasmic component [K02035]
* Sked_05920: ABC-type dipeptide transport system, periplasmic component [K02035]
* Sked_14300: ABC-type dipeptide transport system, periplasmic component [K02035]
* Sked_12220: ABC-type dipeptide transport system, periplasmic component [K02035]
* Sked_34340: ABC-type dipeptide transport system, periplasmic component [K02035]
* Sked_34390: ABC-type dipeptide transport system, periplasmic component [K02035]
* Sked_34930: ABC-type dipeptide transport system, periplasmic component [K02035]
* Sked_24250: ABC-type dipeptide/oligopeptide/nickel transport system, permease component [K02033]
* Sked_18780: ABC-type dipeptide/oligopeptide/nickel transport system, permease component [K02033]
* Sked_16520: ABC-type dipeptide/oligopeptide/nickel transport system, permease component [K02033]
* Sked_06400: ABC-type dipeptide/oligopeptide/nickel transport system, permease component [K02033]
* Sked_05930: ABC-type dipeptide/oligopeptide/nickel transport system, permease component [K02033]
* Sked_14290: ABC-type dipeptide/oligopeptide/nickel transport system, permease component [K02033]
* Sked_12210: ABC-type dipeptide/oligopeptide/nickel transport system, permease component [K02033]
* Sked_34320: ABC-type dipeptide/oligopeptide/nickel transport system, permease component [K02033]
* Sked_34920: ABC-type dipeptide/oligopeptide/nickel transport system, permease component [K02033]
* Sked_24260: ABC-type dipeptide/oligopeptide/nickel transport system, permease component [K02034]
* Sked_18770: ABC-type dipeptide/oligopeptide/nickel transport system, permease component [K02034]
* Sked_06410: ABC-type dipeptide/oligopeptide/nickel transport system, permease component [K02034]
* Sked_05940: ABC-type dipeptide/oligopeptide/nickel transport system, permease component [K02034]
* Sked_14280: ABC-type dipeptide/oligopeptide/nickel transport system, permease component [K02034]
* Sked_12200: ABC-type dipeptide/oligopeptide/nickel transport system, permease component [K02034]
* Sked_34310: ABC-type dipeptide/oligopeptide/nickel transport system, permease component [K02034]
* Sked_34910: ABC-type dipeptide/oligopeptide/nickel transport system, permease component [K02034]
* Sked_16510: ABC-type dipeptide/oligopeptide/nickel transport system, permease component [K02034]
* Sked_05950: ABC-type dipeptide/oligopeptide/nickel transport system, ATPase component [K02031]
* Sked_34900: ABC-type dipeptide/oligopeptide/nickel transport system, ATPase component [K02031]
* Sked_34300: ATPase component of various ABC-type transport systems with duplicated ATPase domain [K02031]
* Sked_12190: ATPase component of various ABC-type transport systems with duplicated ATPase domain [K02031]
* Sked_24230: ATPase component of various ABC-type transport systems with duplicated ATPase domain [K02031]
* Sked_18760: ABC-type dipeptide/oligopeptide/nickel transport system, ATPase component [K02031]
* Sked_16500: ATPase component of various ABC-type transport systems with duplicated ATPase domain [K02031]
* Sked_14270: ATPase component of various ABC-type transport systems with duplicated ATPase domain [K02031]
* Sked_26180: ATPase component of various ABC-type transport systems with duplicated ATPase domain [K02031]
* Sked_06420: ATPase component of various ABC-type transport systems with duplicated ATPase domain [K02031]
* Sked_18750: ATPase component of various ABC-type transport systems with duplicated ATPase domain [K02032]
* Sked_38030: preprotein translocase subunit YidC [K03217]
* Sked_29890: preprotein translocase, SecE subunit [K03073]
* Sked_20000: protein translocase subunit secG [K03075]
* Sked_29540: protein translocase subunit secY/sec61 alpha [K03076]
* Sked_17540: preprotein translocase, YajC subunit [K03210]
* Sked_09420: protein translocase subunit secA [K03070; EC 7.4.2.8]
* Sked_23810: signal recognition particle-docking protein FtsY [K03110]
* Sked_23770: signal recognition particle subunit FFH/SRP54 (srp54) [K03106; EC 3.6.5.4]

This pathway is Quorum sensing - Sanguibacter keddieii.
KEGG pathway ske02024
Class: Cellular Processes > Cellular community - prokaryotes

Quorum sensing (QS) is a regulatory system that allows bacteria to share information about cell density and adjust gene expression accordingly. All QS bacteria produce and release chemical signal molecules called autoinducers (AIs) that increase in concentration as a function of cell density. The most commonly studied AIs belong to one of the following three categories: acylated homoserine lactones, also referred to as AI-1, used by Gram-negative bacteria; peptide signals, used by Gram-positive bacteria; and AI-2, used by both Gram-negative and Gram-positive bacteria. QS can be divided into at least 4 steps: production of AIs by the bacterial cell; release of AIs, either actively or passively, into the surrounding environment; recognition of AIs by specific receptors; and leading to changes in gene regulation once they exceed a threshold concentration. The processes controlled by QS include virulence, competence, conjugation, antibiotic production, motility, sporulation, and biofilm formation.
